One subsystem of EMBL GEMs Paracoccus contaminans RKI 16 01929T LMG 29738T CCM 8701T CIP 111112T, a genome-scale metabolic model of Paracoccus contaminans RKI 16 01929T LMG 29738T CCM 8701T CIP 111112T: 21 reactions and 18 genes.
The model file names no subsystems; reactions are grouped by the subsystem or pathway that their identifiers have in BiGG, VMH, KEGG or MetaCyc, so a group may be only a fragment of its pathway.

reaction | equation | compartment | EC | gene rule | PMID
Adenylosuccinate synthase | L-Aspartate + GTP + IMP => N6-(1,2-Dicarboxyethyl)-AMP + GDP + 2 H+ + Phosphate | cytosol | 6.3.4.4 | WP_085376625.1 | -
Adenylsuccinate lyase | N6-(1,2-Dicarboxyethyl)-AMP <=> AMP + Fumarate | cytosol | 4.3.2.2 | WP_085376725.1 | -
Adenylosuccinate lyase | (S)-2-[5-Amino-1-(5-phospho-D-ribosyl)imidazole-4-carboxamido]succinate <=> 5-Amino-1-(5-Phospho-D-ribosyl)imidazole-4-carboxamide + Fumarate | cytosol | 4.3.2.2 | WP_085376725.1 | -
Phosphoribosylaminoimidazolecarboxamide formyltransferase | 10-Formyltetrahydrofolate + 5-Amino-1-(5-Phospho-D-ribosyl)imidazole-4-carboxamide <=> 5-Formamido-1-(5-phospho-D-ribosyl)imidazole-4-carboxamide + 5,6,7,8-Tetrahydrofolate | cytosol | 2.1.2.3 | WP_085377342.1 | -
IMP cyclohydrolase | H2O + IMP <=> 5-Formamido-1-(5-phospho-D-ribosyl)imidazole-4-carboxamide | cytosol | 3.5.4.10 | WP_085377342.1 | -
Phosphoribosylglycinamide formyltransferase | 10-Formyltetrahydrofolate + N1-(5-Phospho-D-ribosyl)glycinamide <=> N2-Formyl-N1-(5-phospho-D-ribosyl)glycinamide + H+ + 5,6,7,8-Tetrahydrofolate | cytosol | 2.1.2.2 | WP_085378379.1 | -
Phosphoribosylformylglycinamidine synthase | ATP + N2-Formyl-N1-(5-phospho-D-ribosyl)glycinamide + L-Glutamine + H2O => ADP + 2-(Formamido)-N1-(5-phospho-D-ribosyl)acetamidine + L-Glutamate + H+ + Phosphate | cytosol | 6.3.5.3 | WP_085376391.1 | -
Phosphoribosylaminoimidazole synthase | ATP + 2-(Formamido)-N1-(5-phospho-D-ribosyl)acetamidine => ADP + 5-amino-1-(5-phospho-D-ribosyl)imidazole + 2 H+ + Phosphate | cytosol | 6.3.3.1 | WP_085378378.1 | -
Aspartate carbamoyltransferase | L-Aspartate + Carbamoyl phosphate => N-Carbamoyl-L-aspartate + H+ + Phosphate | cytosol | 2.1.3.2 | WP_085377600.1 | -
Dihydroorotase | (S)-Dihydroorotate + H2O <=> N-Carbamoyl-L-aspartate + H+ | cytosol | 3.5.2.3 | WP_085376728.1 or WP_085377602.1 | -
CTP synthase (glutamine) | ATP + L-Glutamine + H2O + UTP => ADP + CTP + L-Glutamate + 2 H+ + Phosphate | cytosol | 6.3.4.2 | WP_085378594.1 | -
Dihydoorotic acid dehydrogenase (quinone8) | (S)-Dihydroorotate + Ubiquinone-8 => Orotate + Ubiquinol-8 | cytosol | - | WP_085378869.1 | -
Orotate phosphoribosyltransferase | Orotidine 5'-phosphate + Diphosphate <=> Orotate + 5-Phospho-alpha-D-ribose 1-diphosphate | cytosol | 2.4.2.10 | WP_085376729.1 | -
Glutamine phosphoribosyldiphosphate amidotransferase | L-Glutamine + H2O + 5-Phospho-alpha-D-ribose 1-diphosphate => L-Glutamate + Diphosphate + 5-Phospho-beta-D-ribosylamine | cytosol | 2.4.2.14 | - | -
Phosphoribosylglycinamide synthase | ATP + Glycine + 5-Phospho-beta-D-ribosylamine <=> ADP + N1-(5-Phospho-D-ribosyl)glycinamide + H+ + Phosphate | cytosol | 6.3.4.13 | WP_085378378.1 or WP_085378621.1 | -
Dihydroorotic acid (menaquinone-8) | (S)-Dihydroorotate + Menaquinone 8 => Menaquinol 8 + Orotate | cytosol | - | WP_085378869.1 | -
IMP dehydrogenase | H2O + IMP + NAD+ => H+ + NADH + Xanthosine 5'-phosphate | cytosol | 1.1.1.205 | WP_085378320.1 | -
GMP synthase | ATP + Ammonium + Xanthosine 5'-phosphate => AMP + GMP + 2 H+ + Diphosphate | cytosol | 6.3.5.2 | WP_085378134.1 or WP_085378141.1 | -
GMP synthase | ATP + L-Glutamine + H2O + Xanthosine 5'-phosphate => AMP + L-Glutamate + GMP + 2 H+ + Diphosphate | cytosol | 6.3.5.2 | WP_085378134.1 or WP_085378141.1 | -
Orotidine-5'-phosphate decarboxylase | H+ + Orotidine 5'-phosphate => CO2 + UMP | cytosol | 4.1.1.23 | WP_085377279.1 | -
Phosphoribosylaminoimidazolesuccinocarboxamide synthase | 5-amino-1-(5-phospho-D-ribosyl)imidazole-4-carboxylate + L-Aspartate + ATP => (S)-2-[5-Amino-1-(5-phospho-D-ribosyl)imidazole-4-carboxamido]succinate + ADP + H+ + Phosphate | cytosol | 6.3.2.6 | WP_085377974.1 | -

Subsystem: Purine and Pyrimidine Biosynthesis